Gut microbiome atlas model msp_0081: genome-scale metabolic model of unclassified Prevotella (metagenomic species pangenome msp_0081)
An automatically built model of a metagenomic species pangenome from the Human Gut Microbiome Atlas. It has no gene rules.

The model has 1938 reactions, 1910 metabolites and 0 genes. Metabolites by compartment: cytosol 1754, boundary 155, extracellularC 1.
The model file names no subsystems; reactions are grouped by the subsystem or pathway that their identifiers have in BiGG, VMH, KEGG or MetaCyc, so a group may be only a fragment of its pathway.

Subsystems (reactions, genes):
- Reactions with no subsystem: 569, 0
- Transport: 166, 0
- Exchange and demand reactions: 146, 0
- Purine metabolism: 66, 0
- Pyrimidine metabolism: 48, 0
- Fatty acid biosynthesis: 39, 0
- Porphyrin and chlorophyll metabolism: 34, 0
- Cysteine and methionine metabolism: 25, 0
- Glycine, serine and threonine metabolism: 25, 0
- Glycerophospholipid metabolism: 25, 0
- Galactose metabolism: 24, 0
- Amino sugar and nucleotide sugar metabolism: 23, 0
- Arginine and proline metabolism: 23, 0
- Starch and sucrose metabolism: 22, 0
- Glycolysis / Gluconeogenesis: 20, 0
- Pentose and glucuronate interconversions: 20, 0
- Metabolism of xenobiotics by cytochrome P450: 19, 0
- Aminoacyl-tRNA biosynthesis: 18, 0
- Nicotinate and nicotinamide metabolism: 17, 0
- Alanine, aspartate and glutamate metabolism: 17, 0
- Phenylalanine, tyrosine and tryptophan biosynthesis: 17, 0
- One carbon pool by folate: 17, 0
- Pentose phosphate pathway: 17, 0
- Steroid hormone biosynthesis: 17, 0
- Glutathione metabolism: 16, 0
- Terpenoid backbone biosynthesis: 16, 0
- Folate biosynthesis: 15, 0
- Lysine biosynthesis: 14, 0
- Propanoate metabolism: 14, 0
- Histidine metabolism: 14, 0
- Ubiquinone and other terpenoid-quinone biosynthesis: 14, 0
- Fructose and mannose metabolism: 14, 0
- Lipopolysaccharide biosynthesis: 14, 0
- Pantothenate and CoA biosynthesis: 12, 0
- Fatty Acid Degradation: 12, 0
- Thiamine metabolism: 12, 0
- Valine, leucine and isoleucine degradation: 12, 0
- Butanoate metabolism: 12, 0
- Drug metabolism - other enzymes: 12, 0
- Riboflavin metabolism: 11, 0
- Pyruvate metabolism: 11, 0
- Citrate cycle (TCA cycle): 11, 0
- Glycerolipid metabolism: 11, 0
- Glyoxylate and dicarboxylate metabolism: 10, 0
- Valine, leucine and isoleucine biosynthesis: 10, 0
- Benzoate degradation: 9, 0
- Phenylalanine metabolism: 9, 0
- Tyrosine metabolism: 9, 0
- Vitamin B6 metabolism: 8, 0
- Streptomycin biosynthesis: 8, 0
- Fatty acid elongation: 8, 0
- Primary bile acid biosynthesis: 8, 0
- Peptidoglycan biosynthesis: 8, 0
- Nitrogen metabolism: 7, 0
- Lysine degradation: 7, 0
- Tryptophan metabolism: 7, 0
- Sulfur metabolism: 6, 0
- Methane metabolism: 6, 0
- Sphingolipid metabolism: 6, 0
- alpha-Linolenic acid metabolism: 6, 0
- beta-Alanine metabolism: 5, 0
- Inositol phosphate metabolism: 5, 0
- Ether lipid metabolism: 5, 0
- D-Glutamine and D-glutamate metabolism: 4, 0
- Phosphonate and phosphinate metabolism: 4, 0
- Biotin metabolism: 4, 0
- Polyketide sugar unit biosynthesis: 4, 0
- Selenocompound metabolism: 4, 0
- Lipoic acid metabolism: 4, 0
- Taurine and hypotaurine metabolism: 3, 0
- Synthesis and degradation of ketone bodies: 3, 0
- Carbon fixation in photosynthetic organisms: 3, 0
- Ascorbate and aldarate metabolism: 3, 0
- Aminobenzoate degradation: 3, 0
- Chloroalkane and chloroalkene degradation: 3, 0
- Nitrotoluene degradation: 3, 0
- Drug metabolism - cytochrome P450: 3, 0
- Carbon fixation pathways in prokaryotes: 2, 0
- D-Alanine metabolism: 2, 0
- superpathway of chorismate metabolism: 2, 0
- L-idonate degradation: 2, 0
- Cyanoamino acid metabolism: 2, 0
- Steroid biosynthesis: 2, 0
- enterobacterial common antigen biosynthesis: 2, 0
- Phenylpropanoid biosynthesis: 2, 0
- Styrene degradation: 2, 0
- Butirosin and neomycin biosynthesis: 2, 0
- Biosynthesis of vancomycin group antibiotics: 2, 0
- Naphthalene degradation: 2, 0
- Arachidonic acid metabolism: 2, 0
- adenosylcobalamin biosynthesis II (aerobic): 2, 0
- tetrahydropteridine recycling: 2, 0
- Retinol metabolism: 2, 0
- (aminomethyl)phosphonate degradation: 1, 0
- pyruvate fermentation to acetate and lactate I: 1, 0
- superoxide radicals degradation: 1, 0
- glucose and glucose-1-phosphate degradation: 1, 0
- S-methyl-5-thio-alpha-D-ribose 1-phosphate degradation II: 1, 0
- guaiacol biosynthesis: 1, 0
- beta-alanine biosynthesis II: 1, 0
- choline-O-sulfate degradation: 1, 0
- superpathway of (Kdo)2-lipid A biosynthesis: 1, 0
- succinoglycan biosynthesis: 1, 0
- sedoheptulose bisphosphate bypass: 1, 0
- C5-Branched dibasic acid metabolism: 1, 0
- L-lysine biosynthesis I: 1, 0
- Monoterpenoid biosynthesis: 1, 0
- Tropane, piperidine and pyridine alkaloid biosynthesis: 1, 0
- superpathway of seleno-compound metabolism: 1, 0
- Caprolactam degradation: 1, 0
- 4-hydroxymandelate degradation: 1, 0
- D-Arginine and D-ornithine metabolism: 1, 0
- lactose degradation II: 1, 0
- Polycyclic aromatic hydrocarbon degradation: 1, 0
- Chlorocyclohexane and chlorobenzene degradation: 1, 0
- Ethylbenzene degradation: 1, 0
- poly(ribitol phosphate) wall teichoic acid biosynthesis I (B. subtilis): 1, 0
- Xylene degradation: 1, 0
- Biosynthesis of ansamycins: 1, 0
- colanic acid building blocks biosynthesis: 1, 0
- kojibiose degradation: 1, 0
- long-chain fatty acid activation: 1, 0
- hydrogen oxidation II (aerobic, NAD): 1, 0
- N-Glycan biosynthesis: 1, 0
- S-adenosyl-L-methionine cycle I: 1, 0
- Glycosphingolipid biosynthesis - ganglio series: 1, 0
- arsenate detoxification I (glutaredoxin): 1, 0
- Penicillin and cephalosporin biosynthesis: 1, 0
- hydrogen oxidation III (anaerobic, NADP): 1, 0
- UREA CYCLE: 1, 0
- vancomycin resistance I: 1, 0
- Biosynthesis of unsaturated fatty acids: 1, 0
- superpathway of cytosolic glycolysis (plants), pyruvate dehydrogenase and TCA cycle: 1, 0
- superpathway of fatty acid biosynthesis II (plant): 1, 0
- spermine and spermidine degradation I: 1, 0
- superpathway of phospholipid biosynthesis I (bacteria): 1, 0
- Flavone and flavonol biosynthesis: 1, 0
- 1,5-anhydrofructose degradation: 1, 0
- Fluorobenzoate degradation: 1, 0
- sulfide oxidation III (persulfide dioxygenase): 1, 0
- ketogluconate metabolism: 1, 0
- ATP biosynthesis: 1, 0
- L-leucine degradation I: 1, 0

Biomass reaction Biomass_Bacteria: 54.613 H2O + 59.98 ATP + 0.001787 NAD + 4.5e-05 NADH + 0.000335 NADPH + 0.000112 NADP + 0.000168 CoA + 0.01128 NH3 + 0.000223 FAD + 0.000223 Pyridoxal phosphate + 0.000223 S-Adenosyl-L-methionine + 0.000279 Acetyl-CoA + 0.2557 L-Glutamate + 0.000223 Heme + 0.003008 Mn2+ + 0.5953 Glycine + 0.003008 Zn2+ + 0.4991 L-Alanine + 0.2091 GTP + 0.3334 L-Lysine + 0.2342 L-Aspartate + 0.000223 GSH + 0.00376 Sulfate + 0.2874 L-Arginine + 0.1298 CTP + 0.2557 L-Glutamine + 0.2097 L-Serine + 0.000223 TPP + 0.003008 Cu2+ + 0.1493 L-Methionine + 0.1401 UTP + 0.004512 Ca2+ + 0.05523 L-Tryptophan + 0.18 L-Phenylalanine + 0.134 L-Tyrosine + 3.1e-05 Malonyl-CoA + 9.8e-05 Succinyl-CoA + 0.08899 L-Cysteine + 0.000223 Tetrahydrofolate + 0.004512 Cl- + 0.4378 L-Leucine + 0.02481 dATP + 0.03327 Putrescine + 0.0921 L-Histidine + 0.000223 5-10-Methylenetetrahydrofolate + 0.2148 L-Proline + 0.2342 L-Asparagine + 0.003008 Co2+ + 0.4119 L-Valine + 0.2465 L-Threonine + 0.000223 10-Formyltetrahydrofolate + 0.000223 Chorismate + 0.000223 Riboflavin + 0.02561 dGTP + 0.007519 Mg + 0.006744 Spermidine + 0.2823 L-Isoleucine + 0.000223 5-Methyltetrahydrofolate + 0.02561 dCTP + 0.02481 TTP + 0.000223 Siroheme + 5.5e-05 Bactoprenyl diphosphate + 0.006767 Fe2+ + 0.006767 fe3 + 0.001345 two linked disacharide tripeptide murein units (uncrosslinked, middle of chain) + 0.000605 two disacharide linked murein units, tripeptide crosslinked tetrapeptide (A2pm->D-ala) (middle of chain) + 0.005381 two linked disacharide tetrapeptide murein units (uncrosslinked, middle of chain) + 0.005448 two disacharide linked murein units, tetrapeptide corsslinked tetrapeptide (A2pm->D-ala) (middle of chain) + 0.000673 three disacharide linked murein units (tetrapeptide crosslinked tetrapeptide (A2pm->D-ala) & tetrapeptide corsslinked tetrapeptide (A2pm->D-ala)) (middle of chain) => 59.81 ADP + 58.8062 Phosphate + 0.7498 PPi + 59.81 H+ + Biomass